Myo-inositol biosynthesis in Baudoinia panamericana UAMH 10762

Class: Polyol metabolism. Proteins placed by automatic annotation (unreviewed entries).

Sub-pathway: myo-inositol from D-glucose 6-phosphate
Step 1 of 2: inositol-3-phosphate synthase (EC 5.5.1.4). Genes: BAUCODRAFT_29215 (M2N9H5)
  D-glucose 6-phosphate = 1D-myo-inositol 3-phosphate [RHEA:10716]
Step 2 of 2: inositol-phosphate phosphatase (EC 3.1.3.25). Genes: BAUCODRAFT_114713 (M2MMX2)
  a myo-inositol phosphate + H2O = myo-inositol + phosphate [RHEA:24056]
